Lactiplantibacillus paraplantarum L-ZS9
=======================================

Carbohydrate-active enzymes of this genome, by CAZy family (locus or protein name [GenBank protein]).
Taxonomy ID: 60520
Lineage: cellular organisms; Bacteria; Bacillati; Bacillota; Bacilli; Lactobacillales; Lactobacillaceae; Lactiplantibacillus
Glycoside Hydrolases (GH) in 43 proteins; GlycosylTransferases (GT) in 33 proteins; Carbohydrate Esterases (CE) in 1 proteins; Auxiliary Activitys (AA) in 1 proteins; Carbohydrate-Binding Modules (CBM) in 12 proteins

GH1
  ASU28_11725 [ALO04977.1]
  ASU28_11720 [ALO04976.1]
  ASU28_14095 [ALO05400.1]
  ASU28_12235 [ALO05071.1]
  ASU28_05710 [ALO03870.1]
  ASU28_14100 [ALO05401.1]
GH2
  ASU28_13940 [ALO05371.1]
GH4
  ASU28_12615 [ALO05136.1]
GH13
  ASU28_12945 [ALO05196.1]
  ASU28_03610 [ALO03513.1]
  ASU28_00110 [ALO02870.1]
  ASU28_03555 [ALO03505.1]
  ASU28_03530 [ALO03500.1]
  ASU28_01560 [ALO03138.1]
  ASU28_03595 [ALO05505.1]
GH20
  ASU28_05860 [ALO03898.1]
GH25
  ASU28_07335 [ALO05539.1]
  ASU28_00505 [ALO02942.1]
  ASU28_02870 [ALO03383.1]
  ASU28_12540 (fragment) [ALO05578.1]
GH25+CBM50
  ASU28_10370 [ALO05563.1]
GH31
  ASU28_14130 [ALO05407.1]
GH32
  ASU28_03585 [ALO05504.1]
GH36
  ASU28_13865 [ALO05594.1]
  ASU28_13950 [ALO05373.1]
GH42
  ASU28_13860 [ALO05358.1]
GH65
  ASU28_03565 [ALO03507.1]
  ASU28_07195 [ALO04154.1]
  ASU28_14115 [ALO05404.1]
  ASU28_00125 [ALO02873.1]
GH73
  ASU28_00615 [ALO02964.1]
  ASU28_11185 [ALO04874.1]
GH78
  ASU28_13885 [ALO05361.1]
  ASU28_13895 [ALO05363.1]
GH126
  ASU28_05890 [ALO03904.1]
GH170
  ASU28_11655 [ALO04964.1]
  ASU28_14070 [ALO05395.1]
GHnc
  ASU28_10395 [ALO04728.1]
GT1
  ASU28_00380 (fragment) [ALO02920.1]
  ASU28_00395 (fragment) [ALO05483.1]
GT2
  ASU28_06310 [ALO03987.1]
  ASU28_00350 [ALO02914.1]
  ASU28_12415 [ALO05099.1]
  ASU28_09220 [ALO04522.1]
  ASU28_05880 [ALO03902.1]
  ASU28_11745 [ALO04981.1]
  ASU28_07585 [ALO04225.1]
  ASU28_05875 [ALO03901.1]
  ASU28_08970 [ALO04476.1]
  ASU28_11425 [ALO04920.1]
  ASU28_07320 [ALO04178.1]
  ASU28_05825 [ALO03891.1]
GT4
  ASU28_02745 [ALO03359.1]
  ASU28_11205 [ALO05569.1]
  ASU28_02740 [ALO03358.1]
  ASU28_00365 [ALO02917.1]
  ASU28_05205 [ALO03788.1]
  ASU28_05035 [ALO03768.1]
  ASU28_05210 [ALO03789.1]
  ASU28_10670 [ALO04776.1]
  ASU28_05040 [ALO03769.1]
  ASU28_05175 [ALO03783.1]
GT5
  ASU28_00100 [ALO02868.1]
GT26
  ASU28_03920 [ALO03567.1]
GT28
  ASU28_09430 [ALO04563.1]
GT35
  ASU28_00105 [ALO02869.1]
GT51
  ASU28_05750 [ALO03878.1]
  ASU28_07285 [ALO04171.1]
GT119
  ASU28_09210 [ALO04520.1]
  ASU28_10185 [ALO04687.1]
GT122
  ASU28_00360 [ALO02916.1]
CE9
  ASU28_03910 [ALO03565.1]
AA10
  ASU28_07070 [ALO04131.1]
CBM34+GH13
  ASU28_11610 [ALO04955.1]
CBM48+GH13
  ASU28_00085 [ALO02865.1]
CBM50
  ASU28_13640 [ALO05322.1]
  ASU28_02735 [ALO03357.1]
  ASU28_02730 [ALO03356.1]
  ASU28_03670 [ALO03523.1]
  ASU28_07800 [ALO04266.1]
CBM50+CBM50
  ASU28_09305 [ALO04538.1]
CBM50+GHnc
  ASU28_03665 [ALO03522.1]
  ASU28_12250 [ALO05074.1]
  ASU28_12255 [ALO05075.1]